L-threonine degradation via oxydo-reductase pathway in Chryseobacterium nematophagum

Class: Amino-acid degradation. Proteins placed by automatic annotation (unreviewed entries).

Sub-pathway: glycine from L-threonine
Step 2 of 2: glycine C-acetyltransferase (EC 2.3.1.29). Genes: kbl (D1632_13220, A0A3M7L751)
  glycine + acetyl-CoA = (2S)-2-amino-3-oxobutanoate + CoA [RHEA:20736]
